MapMan bin: Protein modification > glycosylation > N-linked glycosylation > oligosaccharyl transferase (OST) complex > component DGL1
Species: Calamus simplicifolius
Database: MapMan bin assignment (PLAZA 5.0)
Identifier: 18.1.1.5.5
Parent bin: Protein modification > glycosylation > N-linked glycosylation > oligosaccharyl transferase (OST) complex

Genes assigned to this bin (3):
- CALSI_Maker00010745
- CALSI_Maker00016191
- CALSI_Maker00034472
